Organism: Leptospira biflexa serovar Patoc strain 'Patoc 1 (Paris)'. Proteins placed by automatic annotation (unreviewed entries).

Sub-pathway: AMP from IMP
Step 1 of 2: adenylosuccinate synthase (EC 6.3.4.4). Genes: purA (LEPBI_I1934, B0SSE7)
  IMP + L-aspartate + GTP = N(6)-(1,2-dicarboxyethyl)-AMP + GDP + phosphate + 2 H(+) [RHEA:15753]
Step 2 of 2: adenylosuccinate lyase (EC 4.3.2.2). Genes: purB (LEPBI_I0049, B0SK53)
  (2S)-2-[5-amino-1-(5-phospho-beta-D-ribosyl)imidazole-4-carboxamido]succinate = 5-amino-1-(5-phospho-beta-D-ribosyl)imidazole-4-carboxamide + fumarate [RHEA:23920]
  N(6)-(1,2-dicarboxyethyl)-AMP = fumarate + AMP [RHEA:16853]

Pathway: AMP biosynthesis via de novo pathway (purine metabolism) in Leptospira biflexa serovar Patoc strain 'Patoc 1 (Paris)'.
